L-phenylalanine degradation in Antarcticimicrobium sediminis

Class: Amino-acid degradation. Proteins placed by automatic annotation (unreviewed entries).

Other members. Genes: fahA (E1B25_11990, A0A4R5ES30)
